EMBL GEMs Actinotignum urinale DSM 15805: Folate Metabolism
Organism: Actinotignum urinale DSM 15805
10 reactions and 5 genes.
The model file names no subsystems; reactions are grouped by the subsystem or pathway that their identifiers have in BiGG, VMH, KEGG or MetaCyc, so a group may be only a fragment of its pathway.

1. Formate-tetrahydrofolate ligase, EC 6.3.4.3
   ATP + Formate + 5,6,7,8-Tetrahydrofolate → 10-Formyltetrahydrofolate + ADP + Phosphate  (cytosol)
   Genes: WP_022866476.1

2. Methenyltetrahydrofolate cyclohydrolase, EC 3.5.4.9
   H2O + 5,10-Methenyltetrahydrofolate ⇌ 10-Formyltetrahydrofolate + H+  (cytosol)
   Genes: WP_022866476.1 or WP_022866641.1

3. Glycolaldehyde dehydrogenase, EC 1.2.1.21
   Glycolaldehyde + H2O + NAD+ → Glycolate + 2 H+ + NADH  (cytosol)

4. 2-amino-4-hydroxy-6-hydroxymethyldihydropteridine diphosphokinase
   ATP + 2 Amino 4 hydroxy 6 hydroxymethyl 7 8 dihydropteridine → AMP + H+ + 2 Amino 4 hydroxy 6 hydroxymethyl 7 8 dihydropteridine diphosphate  (cytosol)
   Genes: WP_022866461.1

5. Dihydropteroate synthase, EC 2.5.1.15
   4-Aminobenzoate + 2 Amino 4 hydroxy 6 hydroxymethyl 7 8 dihydropteridine diphosphate → Dihydropteroate + Diphosphate  (cytosol)
   Genes: WP_084676492.1

6. Methylenetetrahydrofolate dehydrogenase (NADP), EC 1.5.1.5
   5,10-Methylenetetrahydrofolate + NADP+ ⇌ 5,10-Methenyltetrahydrofolate + NADPH  (cytosol)
   Genes: WP_022866641.1

7. Methylenetetrahydrofolate dehydrogenase  NAD, EC 1.5.1.15
   5,10-Methylenetetrahydrofolate + NAD+ → 5,10-Methenyltetrahydrofolate + NADH  (cytosol)
   Genes: WP_022866641.1

8. 5,10-methylenetetrahydrofolate reductase (NADH), EC 1.5.1.20
   2 H+ + 5,10-Methylenetetrahydrofolate + NADH → 5-Methyltetrahydrofolate + NAD+  (cytosol)
   Genes: WP_022866057.1

9. 5,10-methylenetetrahydrofolate reductase (NADH), EC 1.5.1.20
   H+ + 5,10-Methylenetetrahydrofolate + NADH → 5-Methyltetrahydrofolate + NAD+  (cytosol)
   Genes: WP_022866057.1

10. 5 10 methylenetetrahydrofolatereductase  NADPH, EC 1.5.1.20
   2 H+ + 5,10-Methylenetetrahydrofolate + NADPH → 5-Methyltetrahydrofolate + NADP+  (cytosol)
   Genes: WP_022866057.1